Pathway: O-Antigen repeat unit biosynthesis - Pantoea eucrina
KEGG pathway per00542
Organism: Pantoea eucrina (Prokaryotes > Bacteria > Enterobacteria > Pantoea)
Genes are placed on KEGG's reference pathway by orthology. The organism may not use every step.
Class: Metabolism > Glycan biosynthesis and metabolism

O-antigen is a repetitive glycan polymer synthesized as the most variable part in the lipopolysaccharide (LPS) biosynthesis (map00541). Structural diversity of O-antigen repeat units results from genetic diversity as summarized here for completely sequenced Escherichia coli genomes, many of which are for pathogenic strains.

Genes:
* wecA (LAC65_00375): UDP-N-acetylglucosamine--undecaprenyl-phosphate N-acetylglucosaminephosphotransferase [K02851; EC 2.7.8.33, 2.7.8.35]
